# Cortisol synthesis and secretion - Loxodonta africana (African savanna elephant)
KEGG pathway lav04927
Organism: Loxodonta africana (African savanna elephant) (Eukaryotes > Animals > Mammals > Proboscidea)
Derived from the reference map by orthology, which does not show that the pathway is active here.
Class: Organismal Systems > Endocrine system

Cortisol is the main endogenous glucocorticoid, which affects a plethora of physiological functions, e.g., lipid and glucose metabolism, metabolic homeostasis and adaptation to stress. Cortisol production is primarily regulated by corticotropin (ACTH) in zona fasciculata. The stimulatory effect of ACTH on cortisol synthesis depends on cAMP dependent signaling, but also involves membrane depolarization and increased cytosolic Ca2+. Each of cAMP and Ca2+ induces the expression of StAR, stimulating intramitochondrial cholesterol transfer, as well as the steroidogenic enzymes in the pathway from cholesterol to cortisol (e.g., CHE, CYP17A1, CYP11B1).

Interactions and regulation (reference wiring, genes placed by orthology)
- Key: -> activation, -| inhibition, => induced expression, =| repressed expression, --- binding, -+- dissociation, ..> indirect effect, -/- lost interaction, ... state change.
- MC2R --- MRAP
- POMC -> MC2R
- MC2R -> 100655206 [GNAS]/100669226 [GNAS]
- 100655206 [GNAS]/100669226 [GNAS] -> ADCY1 group (ADCY1, ADCY2, ADCY3, ADCY4, ADCY5, ADCY6, ADCY7, ADCY8, ADCY9)
- ADCY1 group -> 3',5'-Cyclic AMP
- 3',5'-Cyclic AMP -> PRKACB/PRKACA
- PRKACB/PRKACA -| KCNK2
- PRKACB/PRKACA -> NR5A1; NR4A1; SP1; PBX1; CREB1 group (CREB1, ATF2, ATF4, CREB3L1, CREB3L4, CREB3L2, CREB3L3, CREB3, CREB5, ATF6B)
- NR5A1 => 100654178 [CYP11B1]; 100660963 [CYP17A]; STAR; NCEH1
- KCNK2 -> CACNA1G/CACNA1H/CACNA1I (indirect effect)
- CREB1 group => STAR; 100654178 [CYP11B1]; 100660963 [CYP17A]; NCEH1
- PBX1 => 100654178 [CYP11B1]; 100660963 [CYP17A]; STAR; NCEH1
- SP1 => 100654178 [CYP11B1]; 100660963 [CYP17A]; STAR; NCEH1
- NR4A1 => 100654178 [CYP11B1]; 100660963 [CYP17A]; STAR; NCEH1
- AGT -> AGTR1
- AGTR1 -> GNAQ/GNA11
- GNAQ/GNA11 -> PLCB4 group (PLCB4, PLCB1, PLCB2, PLCB3)
- GNAQ/GNA11 -| KCNK2 (indirect effect)
- PLCB4 group -> D-myo-Inositol 1,4,5-trisphosphate
- D-myo-Inositol 1,4,5-trisphosphate -> ITPR1/ITPR2/ITPR3
- NR0B1 -| NR5A1
- Calcium cation -| KCNK2

Genes
- POMC (100669102): LOW QUALITY PROTEIN: pro-opiomelanocortin [K05228]
- MC2R (100667193): adrenocorticotropic hormone receptor [K04200]
- MRAP (100669277): melanocortin-2 receptor accessory protein [K22398]
- 100655206: guanine nucleotide-binding protein G(s) subunit alpha isoform X1 [K04632]
- 100669226: neuroendocrine secretory protein 55-like [K04632]
- ADCY1 (100671072): adenylate cyclase type 1 [K08041; EC 4.6.1.1]
- ADCY2 (100673570): LOW QUALITY PROTEIN: adenylate cyclase type 2 [K08042; EC 4.6.1.1]
- ADCY3 (100674724): adenylate cyclase type 3 [K08043; EC 4.6.1.1]
- ADCY4 (100675525): adenylate cyclase type 4 [K08044; EC 4.6.1.1]
- ADCY5 (100670244): LOW QUALITY PROTEIN: adenylate cyclase type 5 [K08045; EC 4.6.1.1]
- ADCY6 (100653532): adenylate cyclase type 6 isoform X1 [K08046; EC 4.6.1.1]
- ADCY7 (100653771): adenylate cyclase type 7 isoform X1 [K08047; EC 4.6.1.1]
- ADCY8 (100661616): adenylate cyclase type 8 [K08048; EC 4.6.1.1]
- ADCY9 (100663448): LOW QUALITY PROTEIN: adenylate cyclase type 9 [K08049; EC 4.6.1.1]
- PDE8B (100670699): high affinity cAMP-specific and IBMX-insensitive 3',5'-cyclic phosphodiesterase 8B [K18437; EC 3.1.4.53]
- PDE8A (100658501): high affinity cAMP-specific and IBMX-insensitive 3',5'-cyclic phosphodiesterase 8A isoform X3 [K18437; EC 3.1.4.53]
- PRKACB (100656966): cAMP-dependent protein kinase catalytic subunit beta isoform X1 [K04345; EC 2.7.11.11]
- PRKACA (100674245): cAMP-dependent protein kinase catalytic subunit alpha [K04345; EC 2.7.11.11]
- NR0B1 (100672848): LOW QUALITY PROTEIN: nuclear receptor subfamily 0 group B member 1 [K08562]
- NR5A1 (100667099): steroidogenic factor 1 isoform X1 [K08560]
- NR4A1 (100654848): nuclear receptor subfamily 4 group A member 1 [K04465]
- SP1 (100662543): transcription factor Sp1 [K04684]
- PBX1 (100658312): pre-B-cell leukemia transcription factor 1 isoform X1 [K09355]
- CREB1 (100675162): cyclic AMP-responsive element-binding protein 1 isoform X1 [K05870]
- ATF2 (100657989): cyclic AMP-dependent transcription factor ATF-2 isoform X1 [K04450]
- ATF4 (100662521): cyclic AMP-dependent transcription factor ATF-4 isoform X2 [K04374]
- CREB3L1 (100653565): cyclic AMP-responsive element-binding protein 3-like protein 1 [K09048]
- CREB3L4 (100673694): cyclic AMP-responsive element-binding protein 3-like protein 4 [K09048]
- CREB3L2 (100666211): cyclic AMP-responsive element-binding protein 3-like protein 2 [K09048]
- CREB3L3 (100670574): cyclic AMP-responsive element-binding protein 3-like protein 3 [K09048]
- CREB3 (100677344): cyclic AMP-responsive element-binding protein 3 isoform X1 [K09048]
- CREB5 (100675079): cyclic AMP-responsive element-binding protein 5 isoform X1 [K09047]
- ATF6B (100666885): cyclic AMP-dependent transcription factor ATF-6 beta isoform X2 [K09049]
- 100654178: steroid 11beta-monooxygenase [K00497; EC 1.14.15.4]
- 100660963: steroid 17alpha-monooxygenase / 17alpha-hydroxyprogesterone deacetylase [K00512; EC 1.14.14.19, 1.14.14.32]
- STAR (100664947): steroidogenic acute regulatory protein, mitochondrial [K16931]
- NCEH1 (100668092): neutral cholesterol ester hydrolase 1 isoform X1 [K14349; EC 3.1.1.-]
- AGT (100670141): LOW QUALITY PROTEIN: angiotensinogen [K09821]
- AGTR1 (100659079): type-1 angiotensin II receptor [K04166]
- GNAQ (100656672): guanine nucleotide-binding protein G(q) subunit alpha isoform X1 [K04634]
- GNA11 (100675896): guanine nucleotide-binding protein subunit alpha-11 [K04635]
- PLCB4 (100670617): 1-phosphatidylinositol 4,5-bisphosphate phosphodiesterase beta-4 isoform X3 [K05858; EC 3.1.4.11]
- PLCB1 (100672435): LOW QUALITY PROTEIN: 1-phosphatidylinositol 4,5-bisphosphate phosphodiesterase beta-1 [K05858; EC 3.1.4.11]
- PLCB2 (100668575): LOW QUALITY PROTEIN: 1-phosphatidylinositol 4,5-bisphosphate phosphodiesterase beta-2 [K05858; EC 3.1.4.11]
- PLCB3 (100663829): 1-phosphatidylinositol 4,5-bisphosphate phosphodiesterase beta-3 isoform X1 [K05858; EC 3.1.4.11]
- ITPR1 (100665028): LOW QUALITY PROTEIN: inositol 1,4,5-trisphosphate receptor type 1 [K04958]
- ITPR2 (100667845): inositol 1,4,5-trisphosphate receptor type 2 [K04959]
- ITPR3 (100659666): LOW QUALITY PROTEIN: inositol 1,4,5-trisphosphate receptor type 3 [K04960]
- KCNK2 (100654542): potassium channel subfamily K member 2 isoform X1 [K04913]
- CACNA1G (100666554): voltage-dependent T-type calcium channel subunit alpha-1G isoform X1 [K04854]
- CACNA1H (100675598): LOW QUALITY PROTEIN: voltage-dependent T-type calcium channel subunit alpha-1H [K04855]
- CACNA1I (100660332): LOW QUALITY PROTEIN: voltage-dependent T-type calcium channel subunit alpha-1I [K04856]
- CACNA1D (100659992): LOW QUALITY PROTEIN: voltage-dependent L-type calcium channel subunit alpha-1D [K04851]
- CACNA1F (100674649): LOW QUALITY PROTEIN: voltage-dependent L-type calcium channel subunit alpha-1F [K04853]
- CACNA1S (100673089): LOW QUALITY PROTEIN: voltage-dependent L-type calcium channel subunit alpha-1S [K04857]
- ORAI1 (100669326): calcium release-activated calcium channel protein 1 [K16056]
- KCNA4 (100667029): potassium voltage-gated channel subfamily A member 4 [K04877]
- KCNK3 (100672525): potassium channel subfamily K member 3 [K04914]
- LDLR (100669109): low-density lipoprotein receptor isoform X2 [K12473]
- SCARB1 (100660517): scavenger receptor class B member 1 [K13885]
- 100665050: cholesterol monooxygenase (side-chain-cleaving) [K00498; EC 1.14.15.6]
- HSD3B2 (100659049): LOW QUALITY PROTEIN: 3 beta-hydroxysteroid dehydrogenase/Delta 5-->4-isomerase type 2 [K00070; EC 1.1.1.145, 5.3.3.1]
- 100658069: steroid 21-monooxygenase [K00513; EC 1.14.14.16]

Compounds on the reference map, across all species
AMP; Calcium cation; Cholesterol; Potassium cation; Progesterone; 3',5'-Cyclic AMP; Cortisol; 17alpha-Hydroxyprogesterone; D-myo-Inositol 1,4,5-trisphosphate; Pregnenolone; 17alpha-Hydroxypregnenolone; 11-Deoxycortisol

Related pathways
- Steroid hormone biosynthesis; Calcium signaling pathway; cAMP signaling pathway; Aldosterone-regulated sodium reabsorption
